Clusters of the STRING functional association network
Organism: Saccharophagus degradans
Each line gives the genes, then the name.

Sde_2374 (Protein of unknown function DUF1552); Sde_2375 (Protein of unknown function DUF1592); gly16H (Histidine kinase); lam16B (Putative retaining b-glycosidase); gly5L (Putative retaining b-glycosidase); cbm6F (peptidyl-Asp metallopeptidase. Metallo peptidase. MEROPS family M72) -> Mixed, incl. Repeats in polycystic kidney disease 1 (PKD1) and other proteins, and GlyGly-CTERM domain
Sde_0087 (Pentapeptide repeat); Sde_0381 (Conserved hypothetical protein); cbm2E (Putative cellulose-binding protein); Sde_1970 (Transposase Tn3); Sde_3312 (Peptidase M50) -> Mixed, incl. Pentapeptide repeat, and Peptidase M50
cbm2C (Cellulose-binding protein); xyn10E (Xylanase-like protein); Sde_0565 (Protein of unknown function DUF1593); arb43H (Putative b-xylosidase/a-L-arabinofuranosidase); Sde_0677 (Polysaccharide deacetylase); gly2E (Putative retaining b-glycosidase); arb43C (Putative a-L-arabinofuranosidase); Sde_0778 (Protein of unknown function DUF1680); arb43E (Putative arabinanase); arb43B (Putative a-L-arabinofuranosidase); Sde_0788 (Aldose 1-epimerase); arb43J (b-D-glycosidase/a-L-glycosidase); gly97D (A-glucosidase-like protein); gly43F (b-D-glycosidase/a-L-glycosidase-like protein); arb43K (Putative b-xylosidase/a-L-arabinofuranosidase); Sde_0936 (Glyoxalase/bleomycin resistance protein/dioxygenase); pel1B (Putative pectin/pectate lyase); gly43L (b-D-glycosidase/a-L-glycosidase-like protein); ply1G (Pectin/pectate lyase-like protein); Sde_0949 (Short-chain dehydrogenase/reductase SDR); Sde_0951 (Unsaturated uronyl hydrolase-like protein); pgl28A (Polygalacturonase-like protein); arb43D (Putative a-L-arabinosidase); agu67A (Putative a-glucuronidase); gal2B (Putative b-galactosidase); Sde_1187 (Aldose 1-epimerase); Sde_1281 (Hypothetical protein); Sde_1282 (Glycosyl hydrolase, family 88); Sde_1284 (Hypothetical protein); gly2C (Putative retaining b-glycosidase); agl27A (Putative a-galactosidase); arb43I (Putative b-xylosidase/a-L-arabinofuranosidase); Sde_1755 (Hypothetical protein); arb51A (Putative a-L-arabinofuranosidase); pel1E (Putative pectin/pectate lyase); ply1F (Pectin/pectate lyase-like protein); Sde_2315 (Hypothetical protein); Sde_2492 (Glycoside hydrolase family 2, sugar binding); xyl31A (Putative retaining a-glycosidase); gly35A (Putative b-glycosidase); gly95A (a-L-fucosidase-like protein); gly2D (Putative retaining b-glycosidase); xyn10C (Putative xylanase); Sde_2808 (Unsaturated uronyl hydrolase-like protein); arb43A (Arabinanase-like protein); xyn10B (Putative xylanase); gal2C (Putative b-galactosidase); gal2D (Putative b-galactosidase); gly30A (Putative retaining b-glycosidase); gly30B (Putative retaining b-glycosidase); Sde_3157 (Alpha/beta hydrolase fold-3); gly43M (b-D-glycosidase/a-L-glycosidase-like protein); Sde_3318 (TonB-dependent receptor); arb43G (Putative bifunctional xylanase/a-L-arabinofuranosidase); gal2A (Beta-galactosidase. Glycosyl Hydrolase family 2); Sde_3946 (Unsaturated uronyl hydrolase-like protein); Sde_3947 (Conserved hypothetical protein) -> Hydrolase activity, hydrolyzing O-glycosyl compounds, and Six-hairpin glycosidase superfamily
cbm2C (Cellulose-binding protein); xyn10E (Xylanase-like protein); Sde_0565 (Protein of unknown function DUF1593); arb43H (Putative b-xylosidase/a-L-arabinofuranosidase); Sde_0677 (Polysaccharide deacetylase); arb43C (Putative a-L-arabinofuranosidase); Sde_0778 (Protein of unknown function DUF1680); arb43E (Putative arabinanase); arb43B (Putative a-L-arabinofuranosidase); arb43J (b-D-glycosidase/a-L-glycosidase); gly97D (A-glucosidase-like protein); gly43F (b-D-glycosidase/a-L-glycosidase-like protein); arb43K (Putative b-xylosidase/a-L-arabinofuranosidase); Sde_0936 (Glyoxalase/bleomycin resistance protein/dioxygenase); pel1B (Putative pectin/pectate lyase); gly43L (b-D-glycosidase/a-L-glycosidase-like protein); ply1G (Pectin/pectate lyase-like protein); Sde_0949 (Short-chain dehydrogenase/reductase SDR); Sde_0951 (Unsaturated uronyl hydrolase-like protein); pgl28A (Polygalacturonase-like protein); arb43D (Putative a-L-arabinosidase); agu67A (Putative a-glucuronidase); Sde_1281 (Hypothetical protein); arb43I (Putative b-xylosidase/a-L-arabinofuranosidase); Sde_1755 (Hypothetical protein); arb51A (Putative a-L-arabinofuranosidase); pel1E (Putative pectin/pectate lyase); ply1F (Pectin/pectate lyase-like protein); Sde_2315 (Hypothetical protein); Sde_2492 (Glycoside hydrolase family 2, sugar binding); gly2D (Putative retaining b-glycosidase); xyn10C (Putative xylanase); Sde_2808 (Unsaturated uronyl hydrolase-like protein); arb43A (Arabinanase-like protein); xyn10B (Putative xylanase); Sde_3157 (Alpha/beta hydrolase fold-3); gly43M (b-D-glycosidase/a-L-glycosidase-like protein); Sde_3318 (TonB-dependent receptor); arb43G (Putative bifunctional xylanase/a-L-arabinofuranosidase) -> Mixed, incl. Glycoside hydrolase, family 43, and Xylan catabolic process
arb43H (Putative b-xylosidase/a-L-arabinofuranosidase); Sde_0677 (Polysaccharide deacetylase); arb43C (Putative a-L-arabinofuranosidase); Sde_0778 (Protein of unknown function DUF1680); arb43E (Putative arabinanase); arb43B (Putative a-L-arabinofuranosidase); arb43J (b-D-glycosidase/a-L-glycosidase); gly97D (A-glucosidase-like protein); gly43F (b-D-glycosidase/a-L-glycosidase-like protein); arb43K (Putative b-xylosidase/a-L-arabinofuranosidase); gly43L (b-D-glycosidase/a-L-glycosidase-like protein); arb43D (Putative a-L-arabinosidase); agu67A (Putative a-glucuronidase); arb43I (Putative b-xylosidase/a-L-arabinofuranosidase); Sde_1755 (Hypothetical protein); arb51A (Putative a-L-arabinofuranosidase); Sde_2492 (Glycoside hydrolase family 2, sugar binding); gly2D (Putative retaining b-glycosidase); xyn10C (Putative xylanase); arb43A (Arabinanase-like protein); xyn10B (Putative xylanase); gly43M (b-D-glycosidase/a-L-glycosidase-like protein); Sde_3318 (TonB-dependent receptor); arb43G (Putative bifunctional xylanase/a-L-arabinofuranosidase) -> Glycoside hydrolase, family 43, and Xylan catabolic process
arb43H (Putative b-xylosidase/a-L-arabinofuranosidase); arb43K (Putative b-xylosidase/a-L-arabinofuranosidase); gly43L (b-D-glycosidase/a-L-glycosidase-like protein); agu67A (Putative a-glucuronidase); arb43I (Putative b-xylosidase/a-L-arabinofuranosidase); Sde_1755 (Hypothetical protein); arb51A (Putative a-L-arabinofuranosidase); gly2D (Putative retaining b-glycosidase); xyn10C (Putative xylanase); xyn10B (Putative xylanase); arb43G (Putative bifunctional xylanase/a-L-arabinofuranosidase) -> Mixed, incl. Xylan degradation, and Beta-xylosidase, C-terminal Concanavalin A-like domain
arb43H (Putative b-xylosidase/a-L-arabinofuranosidase); arb43K (Putative b-xylosidase/a-L-arabinofuranosidase); agu67A (Putative a-glucuronidase); arb43I (Putative b-xylosidase/a-L-arabinofuranosidase); Sde_1755 (Hypothetical protein); xyn10B (Putative xylanase) -> Beta-xylosidase, C-terminal Concanavalin A-like domain, and Beta-hexosaminidase-like, domain 2
arb43C (Putative a-L-arabinofuranosidase); Sde_0778 (Protein of unknown function DUF1680); arb43E (Putative arabinanase); arb43B (Putative a-L-arabinofuranosidase); arb43J (b-D-glycosidase/a-L-glycosidase); gly97D (A-glucosidase-like protein); gly43F (b-D-glycosidase/a-L-glycosidase-like protein); arb43D (Putative a-L-arabinosidase); arb43A (Arabinanase-like protein); gly43M (b-D-glycosidase/a-L-glycosidase-like protein); Sde_3318 (TonB-dependent receptor) -> Glycoside hydrolase, family 43, and Vacuole
arb43C (Putative a-L-arabinofuranosidase); Sde_0778 (Protein of unknown function DUF1680); arb43J (b-D-glycosidase/a-L-glycosidase); gly43F (b-D-glycosidase/a-L-glycosidase-like protein); arb43D (Putative a-L-arabinosidase); arb43A (Arabinanase-like protein) -> Glycoside hydrolase, family 43
cbm2C (Cellulose-binding protein); xyn10E (Xylanase-like protein); Sde_0565 (Protein of unknown function DUF1593); Sde_0936 (Glyoxalase/bleomycin resistance protein/dioxygenase); pel1B (Putative pectin/pectate lyase); ply1G (Pectin/pectate lyase-like protein); Sde_0949 (Short-chain dehydrogenase/reductase SDR); Sde_0951 (Unsaturated uronyl hydrolase-like protein); pgl28A (Polygalacturonase-like protein); Sde_1281 (Hypothetical protein); pel1E (Putative pectin/pectate lyase); ply1F (Pectin/pectate lyase-like protein); Sde_2315 (Hypothetical protein); Sde_2808 (Unsaturated uronyl hydrolase-like protein); Sde_3157 (Alpha/beta hydrolase fold-3) -> Mixed, incl. Pectate lyase activity, and Ribonucleoside hydrolase-like
ply1G (Pectin/pectate lyase-like protein); Sde_0949 (Short-chain dehydrogenase/reductase SDR); Sde_0951 (Unsaturated uronyl hydrolase-like protein); pgl28A (Polygalacturonase-like protein); Sde_1281 (Hypothetical protein); ply1F (Pectin/pectate lyase-like protein); Sde_2808 (Unsaturated uronyl hydrolase-like protein) -> Mixed, incl. Protein of unknown function DUF4861, and Pectate lyase activity
gly2E (Putative retaining b-glycosidase); Sde_0788 (Aldose 1-epimerase); gal2B (Putative b-galactosidase); Sde_1187 (Aldose 1-epimerase); gly2C (Putative retaining b-glycosidase); agl27A (Putative a-galactosidase); xyl31A (Putative retaining a-glycosidase); gly35A (Putative b-glycosidase); gly95A (a-L-fucosidase-like protein); gal2C (Putative b-galactosidase); gal2D (Putative b-galactosidase); gly30A (Putative retaining b-glycosidase); gly30B (Putative retaining b-glycosidase); gal2A (Beta-galactosidase. Glycosyl Hydrolase family 2) -> Sphingolipid metabolism, and Aldose 1-epimerase
gly2E (Putative retaining b-glycosidase); Sde_0788 (Aldose 1-epimerase); Sde_1187 (Aldose 1-epimerase); agl27A (Putative a-galactosidase); gal2A (Beta-galactosidase. Glycosyl Hydrolase family 2) -> Aldose 1-epimerase, and Sphingolipid metabolism
xyl31A (Putative retaining a-glycosidase); gly35A (Putative b-glycosidase); gly95A (a-L-fucosidase-like protein); gal2C (Putative b-galactosidase); gal2D (Putative b-galactosidase) -> Beta-galactosidase complex, and Glucosyltransferase activity
pul13A (Putative pullulanase); Sde_0563 (Putative a-amylase); Sde_0573 (Putative a-amylase); Sde_0589 (Putative retaining a-glycosidase); gly97A (A-glucosidase-like protein); Sde_0600 (Putative glucoamylase or glucodextranase); Sde_0601 (Putative retaining a-glycosidase); Sde_0986 (4-a-glucanotransferase-like protein); glgB (Putative 1,4-a-glucan branching enzyme); Sde_0988 (Putative isoamylase); Sde_0989 (Putative a-glucan phosphorylase); glgC (Glucose-1-phosphate adenylyltransferase); Sde_0991 (Glycogen synthase-like protein); Sde_1681 (Glycoside hydrolase, family 13-like protein); gly97B (A-glucosidase-like protein); gly97C (A-glucosidase-like protein); Sde_2938 (Putative amylase) -> Glycosyl hydrolase, family 13, catalytic domain, and Glycoside hydrolase-type carbohydrate-binding
Sde_0589 (Putative retaining a-glycosidase); gly97A (A-glucosidase-like protein); Sde_0600 (Putative glucoamylase or glucodextranase); Sde_0601 (Putative retaining a-glycosidase); gly97B (A-glucosidase-like protein); gly97C (A-glucosidase-like protein) -> Glycoside hydrolase 97  , and Oligo-1,6-glucosidase, domain 2
Sde_0986 (4-a-glucanotransferase-like protein); glgB (Putative 1,4-a-glucan branching enzyme); Sde_0988 (Putative isoamylase); Sde_0989 (Putative a-glucan phosphorylase); glgC (Glucose-1-phosphate adenylyltransferase); Sde_0991 (Glycogen synthase-like protein) -> Glycogen metabolic process, and Hexosyltransferase activity
ply6F (Polysaccharide lyase-like protein); cbm6G (Putative polysaccharide-binding protein); Sde_0384 (Conserved hypothetical protein); Sde_0385 (Putative cell surface protein); Sde_0696 (TonB-dependent receptor, plug); Sde_0697 (Hypothetical protein); Sde_0804 (Transcriptional regulator, GntR family); Sde_0954 (Transcriptional regulator, GntR family); Sde_1092 (Transcriptional regulator, GntR family); aga16B (B-agarase); aga50A (B-agarase); Sde_1270 (Transcriptional regulator, GntR family); cbm32C (Putative carbohydrate-binding protein); Sde_1508 (TonB-dependent receptor); Sde_1647 (Sigma-70, region 4 type 2); Sde_1648 (Hypothetical protein); Sde_1649 (Acyltransferase 3); Sde_1768 (Transcriptional regulator, GntR family); Sde_1993 (Permease); Sde_2288 (TonB-dependent receptor); alg7C (Putative alginate lyase); alg7B (Putative alginate lyase); Sde_2643 (Transcriptional regulator, GntR family); aga50B (B-agarase); Sde_2647 (Alcohol dehydrogenase GroES-like protein); Sde_2648 (Mandelate racemase/muconate lactonizing enzyme); Sde_2649 (Sugar transporter); aga86C (B-agarase); Sde_2651 (ASPIC/UnbV); Sde_2652 (TonB-dependent receptor, plug); Sde_2653 (Hypothetical protein); aga86E (B-agarase); Sde_2657 (Glycosyl hydrolase family 32, N terminal); Sde_2801 (VCBS domain protein); ply7E (Putative polysaccharide lyase); alg6A (Putative modular alginate lyase); Sde_2888 (Transcriptional regulator, AraC family); Sde_2985 (Hypothetical protein); Sde_2986 (Hypothetical protein); Sde_2991 (TonB-dependent receptor); Sde_3127 (Transcriptional regulator, GntR family); ply9B (Polysaccharide lyase-like protein); cbm6D (Putative polysaccharide-binding protein); alg18A (Putative alginate lyase); ply6D (Putative polysaccharide lyase); ply6C (Putative polysaccharide lyase); Sde_3282 (Major facilitator superfamily MFS_1); Sde_3283 (Cupin 2, conserved barrel); alg17A (Putative alginate lyase); ply6E (Putative polysaccharide lyase); ply7F (Putative polysaccharide lyase); Sde_3287 (Transcriptional regulator, GntR family); Sde_3428 (Hypothetical protein); cbm32D (Putative carbohydrate-binding protein); Sde_3862 (Hypothetical protein) -> Mixed, incl. GntR, C-terminal, and Pectin lyase fold/virulence factor
ply6F (Polysaccharide lyase-like protein); cbm6G (Putative polysaccharide-binding protein); Sde_0696 (TonB-dependent receptor, plug); Sde_0697 (Hypothetical protein); Sde_0804 (Transcriptional regulator, GntR family); Sde_0954 (Transcriptional regulator, GntR family); Sde_1092 (Transcriptional regulator, GntR family); aga16B (B-agarase); aga50A (B-agarase); Sde_1270 (Transcriptional regulator, GntR family); cbm32C (Putative carbohydrate-binding protein); Sde_1508 (TonB-dependent receptor); Sde_1768 (Transcriptional regulator, GntR family); Sde_1993 (Permease); alg7C (Putative alginate lyase); alg7B (Putative alginate lyase); Sde_2643 (Transcriptional regulator, GntR family); aga50B (B-agarase); Sde_2647 (Alcohol dehydrogenase GroES-like protein); Sde_2648 (Mandelate racemase/muconate lactonizing enzyme); Sde_2649 (Sugar transporter); aga86C (B-agarase); Sde_2651 (ASPIC/UnbV); Sde_2652 (TonB-dependent receptor, plug); Sde_2653 (Hypothetical protein); aga86E (B-agarase); Sde_2657 (Glycosyl hydrolase family 32, N terminal); Sde_2801 (VCBS domain protein); ply7E (Putative polysaccharide lyase); alg6A (Putative modular alginate lyase); Sde_2888 (Transcriptional regulator, AraC family); Sde_2985 (Hypothetical protein); Sde_2986 (Hypothetical protein); Sde_2991 (TonB-dependent receptor); Sde_3127 (Transcriptional regulator, GntR family); ply9B (Polysaccharide lyase-like protein); cbm6D (Putative polysaccharide-binding protein); alg18A (Putative alginate lyase); ply6D (Putative polysaccharide lyase); ply6C (Putative polysaccharide lyase); Sde_3282 (Major facilitator superfamily MFS_1); Sde_3283 (Cupin 2, conserved barrel); alg17A (Putative alginate lyase); ply6E (Putative polysaccharide lyase); ply7F (Putative polysaccharide lyase); Sde_3287 (Transcriptional regulator, GntR family); Sde_3428 (Hypothetical protein); cbm32D (Putative carbohydrate-binding protein); Sde_3862 (Hypothetical protein) -> Mixed, incl. GntR, C-terminal, and Pectin lyase fold/virulence factor
Sde_0253 (Peptidyl-prolyl cis-trans isomerase, cyclophilin type); Sde_1109 (ATP-dependent helicase HrpA); Sde_1573 (ATP-dependent helicase HrpB); Sde_1714 (Peptidyl-prolyl cis-trans isomerase, cyclophilin type); Sde_1967 (Helicase c2); Sde_2618 (Hypothetical protein) -> Helicase-associated domain, and Cyclophilin type peptidyl-prolyl cis-trans isomerase/CLD
ply6F (Polysaccharide lyase-like protein); cbm6G (Putative polysaccharide-binding protein); Sde_0696 (TonB-dependent receptor, plug); Sde_0697 (Hypothetical protein); Sde_1092 (Transcriptional regulator, GntR family); aga16B (B-agarase); aga50A (B-agarase); Sde_1270 (Transcriptional regulator, GntR family); cbm32C (Putative carbohydrate-binding protein); Sde_1508 (TonB-dependent receptor); Sde_1993 (Permease); alg7C (Putative alginate lyase); alg7B (Putative alginate lyase); Sde_2643 (Transcriptional regulator, GntR family); aga50B (B-agarase); aga86C (B-agarase); Sde_2651 (ASPIC/UnbV); Sde_2652 (TonB-dependent receptor, plug); Sde_2653 (Hypothetical protein); aga86E (B-agarase); Sde_2657 (Glycosyl hydrolase family 32, N terminal); Sde_2801 (VCBS domain protein); ply7E (Putative polysaccharide lyase); alg6A (Putative modular alginate lyase); Sde_2888 (Transcriptional regulator, AraC family); Sde_2985 (Hypothetical protein); Sde_2986 (Hypothetical protein); Sde_2991 (TonB-dependent receptor); ply9B (Polysaccharide lyase-like protein); cbm6D (Putative polysaccharide-binding protein); alg18A (Putative alginate lyase); ply6D (Putative polysaccharide lyase); ply6C (Putative polysaccharide lyase); Sde_3282 (Major facilitator superfamily MFS_1); Sde_3283 (Cupin 2, conserved barrel); alg17A (Putative alginate lyase); ply6E (Putative polysaccharide lyase); ply7F (Putative polysaccharide lyase); Sde_3287 (Transcriptional regulator, GntR family); Sde_3428 (Hypothetical protein); cbm32D (Putative carbohydrate-binding protein); Sde_3862 (Hypothetical protein) -> Mixed, incl. Pectin lyase fold/virulence factor, and Alginate lyase
ply6F (Polysaccharide lyase-like protein); Sde_1092 (Transcriptional regulator, GntR family); aga16B (B-agarase); aga50A (B-agarase); Sde_1270 (Transcriptional regulator, GntR family); Sde_1508 (TonB-dependent receptor); Sde_1993 (Permease); alg7C (Putative alginate lyase); alg7B (Putative alginate lyase); Sde_2643 (Transcriptional regulator, GntR family); aga50B (B-agarase); aga86C (B-agarase); Sde_2651 (ASPIC/UnbV); Sde_2652 (TonB-dependent receptor, plug); Sde_2653 (Hypothetical protein); aga86E (B-agarase); Sde_2657 (Glycosyl hydrolase family 32, N terminal); Sde_2801 (VCBS domain protein); ply7E (Putative polysaccharide lyase); alg6A (Putative modular alginate lyase); Sde_2888 (Transcriptional regulator, AraC family); Sde_2991 (TonB-dependent receptor); cbm6D (Putative polysaccharide-binding protein); alg18A (Putative alginate lyase); ply6D (Putative polysaccharide lyase); ply6C (Putative polysaccharide lyase); Sde_3282 (Major facilitator superfamily MFS_1); Sde_3283 (Cupin 2, conserved barrel); alg17A (Putative alginate lyase); ply6E (Putative polysaccharide lyase); ply7F (Putative polysaccharide lyase); Sde_3287 (Transcriptional regulator, GntR family); cbm32D (Putative carbohydrate-binding protein) -> Mixed, incl. Alginate lyase, and PL-6 family
ply6F (Polysaccharide lyase-like protein); aga16B (B-agarase); aga50A (B-agarase); alg7C (Putative alginate lyase); aga50B (B-agarase); aga86C (B-agarase); Sde_2651 (ASPIC/UnbV); Sde_2652 (TonB-dependent receptor, plug); Sde_2653 (Hypothetical protein); aga86E (B-agarase); Sde_2657 (Glycosyl hydrolase family 32, N terminal); Sde_2801 (VCBS domain protein); ply7E (Putative polysaccharide lyase); Sde_2888 (Transcriptional regulator, AraC family); Sde_2991 (TonB-dependent receptor); alg18A (Putative alginate lyase); ply7F (Putative polysaccharide lyase) -> Mixed, incl. Alginate lyase, and Agarase, CBM-like domain
aga16B (B-agarase); aga50A (B-agarase); alg7C (Putative alginate lyase); aga50B (B-agarase); aga86C (B-agarase); Sde_2651 (ASPIC/UnbV); Sde_2652 (TonB-dependent receptor, plug); Sde_2653 (Hypothetical protein); aga86E (B-agarase); Sde_2657 (Glycosyl hydrolase family 32, N terminal); Sde_2888 (Transcriptional regulator, AraC family) -> Mixed, incl. Agarase, CBM-like domain, and Beta-porphyranase A, C-terminal
aga50B (B-agarase); Sde_2651 (ASPIC/UnbV); Sde_2652 (TonB-dependent receptor, plug); Sde_2653 (Hypothetical protein); Sde_2888 (Transcriptional regulator, AraC family) -> Mixed, incl. ASPIC/UnbV, and Beta-galactosidase
ply6F (Polysaccharide lyase-like protein); Sde_2801 (VCBS domain protein); ply7E (Putative polysaccharide lyase); Sde_2991 (TonB-dependent receptor); alg18A (Putative alginate lyase); ply7F (Putative polysaccharide lyase) -> Alginate lyase, and VCBS repeat
Sde_1092 (Transcriptional regulator, GntR family); Sde_1508 (TonB-dependent receptor); alg7B (Putative alginate lyase); alg6A (Putative modular alginate lyase); ply6D (Putative polysaccharide lyase); ply6C (Putative polysaccharide lyase); Sde_3282 (Major facilitator superfamily MFS_1); Sde_3283 (Cupin 2, conserved barrel); alg17A (Putative alginate lyase); ply6E (Putative polysaccharide lyase); Sde_3287 (Transcriptional regulator, GntR family); cbm32D (Putative carbohydrate-binding protein) -> Mixed, incl. PL-6 family, and GntR, C-terminal
alg6A (Putative modular alginate lyase); ply6D (Putative polysaccharide lyase); Sde_3282 (Major facilitator superfamily MFS_1); Sde_3283 (Cupin 2, conserved barrel); alg17A (Putative alginate lyase); ply6E (Putative polysaccharide lyase) -> PL-6 family, and Alginate lyase
cbm6G (Putative polysaccharide-binding protein); Sde_2985 (Hypothetical protein); Sde_2986 (Hypothetical protein); Sde_3428 (Hypothetical protein); Sde_3862 (Hypothetical protein) -> Right handed beta helix domain, and Pectate lyase superfamily protein
Sde_0384 (Conserved hypothetical protein); Sde_0385 (Putative cell surface protein); Sde_1647 (Sigma-70, region 4 type 2); Sde_1648 (Hypothetical protein); Sde_1649 (Acyltransferase 3); Sde_2288 (TonB-dependent receptor) -> Mixed, incl. Protein domain specific binding, and Acyltransferase family
ces1B (Esterase-like protein); Sde_0052 (Alcohol dehydrogenase GroES-like protein); Sde_2889 (Histidine kinase); ces1A (Esterase-like protein); Sde_3956 (Alcohol dehydrogenase GroES-like protein); Sde_3957 (Transcriptional regulator, LysR family) -> Zinc-binding dehydrogenase, and S-formylglutathione hydrolase activity
Sde_0722 (Transcriptional regulator, Crp/Fnr family); Sde_1033 (Glucose-methanol-choline oxidoreductase); Sde_1034 (Hypothetical protein); Sde_1220 (Putative secreted protein); Sde_1259 (Phytanoyl-CoA dioxygenase); Sde_1260 (Peptidylglycine monooxygenase-like protein); Sde_1706 (Major facilitator superfamily MFS_1); Sde_1707 (Xylose isomerase-like TIM barrel); Sde_1708 (Oxidoreductase-like protein); Sde_1709 (Conserved hypothetical protein); Sde_1763 (Stress responsive alpha-beta barrel); Sde_3043 (Protein of unknown function DUF1080) -> Mixed, incl. ThuA-like domain, and Xylose isomerase-like, TIM barrel domain
Sde_1033 (Glucose-methanol-choline oxidoreductase); Sde_1034 (Hypothetical protein); Sde_1707 (Xylose isomerase-like TIM barrel); Sde_1708 (Oxidoreductase-like protein); Sde_1763 (Stress responsive alpha-beta barrel) -> Mixed, incl. GMC oxidoreductase, and Xylose isomerase-like, TIM barrel domain
Sde_1897 (Glucose sorbosone dehydrogenase); Sde_1899 (Conserved hypothetical protein); lpxH (UDP-2,3-diacylglucosamine hydrolase); Sde_1901 (Transcriptional regulator, MerR family); Sde_1904 (Ion transport protein); Sde_1905 (Heat shock protein DnaJ-like protein) -> Mixed, incl. FIST N domain, and Ion transport protein
Sde_0471 (Transcriptional regulator, ArsR family); Sde_0795 (TonB-dependent receptor, plug); Sde_0911 (Histone-like DNA-binding protein); cbm2B (Cellulose-binding protein); Sde_1184 (Protein of unknown function DUF1552); Sde_1185 (Hypothetical protein); Sde_1186 (Protein of unknown function DUF1566); Sde_1568 (Protein of unknown function DUF1552); Sde_1569 (Protein of unknown function DUF1592); Sde_2271 (Hypothetical protein); Sde_2640 (TonB-dependent receptor); Sde_2798 (TonB-dependent siderophore receptor); Sde_2799 (PepSY-associated TM helix); Sde_3018 (Hypothetical protein); Sde_3019 (Hypothetical protein); Sde_3020 (Integrins alpha chain); Sde_3249 (Rhs family protein-like protein); plyA (Polysaccharide lyase-like protein); Sde_3932 (Permease) -> Mixed, incl. Rhs repeat-associated core, and Sulfuric ester hydrolase activity
